GMP biosynthesis via salvage pathway in Streptococcus danieliae

Class: Purine metabolism. Proteins placed by automatic annotation (unreviewed entries).

Sub-pathway: GMP from guanine
Step 1 of 1: hypoxanthine phosphoribosyltransferase (EC 2.4.2.8). Genes: hpt (HZY93_00970, A0A7Z0LBV6)
  GMP + diphosphate = guanine + 5-phospho-alpha-D-ribose 1-diphosphate [RHEA:25424]
  IMP + diphosphate = hypoxanthine + 5-phospho-alpha-D-ribose 1-diphosphate [RHEA:17973]
